Pathway: Histidine metabolism - Oscillibacter valericigenes
KEGG pathway ova00340
Organism: Oscillibacter valericigenes (Prokaryotes > Bacteria > Clostridia > Oscillibacter)
Derived from the reference map by orthology, which does not show that the pathway is active here.
Class: Metabolism > Amino acid metabolism

Histidine biosynthesis, PRPP => histidine (module M00026, complete in this genome):
1) 5-Phospho-alpha-D-ribose 1-diphosphate <=> 1-(5-Phospho-D-ribosyl)-ATP. 1-(5-Phospho-D-ribosyl)-ATP + Diphosphate <=> ATP + 5-Phospho-alpha-D-ribose 1-diphosphate (R01071, EC 2.4.2.17). Catalysed by ATP phosphoribosyltransferase: OBV_41970.
2) 1-(5-Phospho-D-ribosyl)-ATP => Phosphoribosyl-AMP. 1-(5-Phospho-D-ribosyl)-ATP + H2O <=> Phosphoribosyl-AMP + Diphosphate (R04035, EC 3.6.1.31). Catalysed by phosphoribosyl-AMP cyclohydrolase / phosphoribosyl-ATP pyrophosphohydrolase: hisI_hisIE (OBV_42050).
3) Phosphoribosyl-AMP => 5-(5-Phospho-D-ribosylaminoformimino)-1-(5-phosphoribosyl)-imidazole-4-carboxamide. Phosphoribosyl-AMP + H2O <=> 5-(5-Phospho-D-ribosylaminoformimino)-1-(5-phosphoribosyl)-imidazole-4-carboxamide (R04037, EC 3.5.4.19). Catalysed by phosphoribosyl-AMP cyclohydrolase / phosphoribosyl-ATP pyrophosphohydrolase: hisI_hisIE.
4) 5-(5-Phospho-D-ribosylaminoformimino)-1-(5-phosphoribosyl)-imidazole-4-carboxamide <=> N-(5'-Phospho-D-1'-ribulosylformimino)-5-amino-1-(5''-phospho-D-ribosyl)-4-imidazolecarboxamide (R04640, EC 5.3.1.16). Catalysed by phosphoribosylformimino-5-aminoimidazole carboxamide ribotide isomerase: hisA (OBV_42020).
5) N-(5'-Phospho-D-1'-ribulosylformimino)-5-amino-1-(5''-phospho-D-ribosyl)-4-imidazolecarboxamide => D-erythro-1-(Imidazol-4-yl)glycerol 3-phosphate. N-(5'-Phospho-D-1'-ribulosylformimino)-5-amino-1-(5''-phospho-D-ribosyl)-4-imidazolecarboxamide + L-Glutamine <=> D-erythro-1-(Imidazol-4-yl)glycerol 3-phosphate + 1-(5'-Phosphoribosyl)-5-amino-4-imidazolecarboxamide + L-Glutamate (R04558, EC 4.3.2.10). Catalysed by imidazole glycerol-phosphate synthase subunit HisF: hisF (OBV_42040); imidazole glycerol-phosphate synthase subunit HisH: hisH (OBV_42010).
6) D-erythro-1-(Imidazol-4-yl)glycerol 3-phosphate => 3-(Imidazol-4-yl)-2-oxopropyl phosphate. D-erythro-1-(Imidazol-4-yl)glycerol 3-phosphate <=> 3-(Imidazol-4-yl)-2-oxopropyl phosphate + H2O (R03457, EC 4.2.1.19). Catalysed by imidazoleglycerol-phosphate dehydratase: hisB (OBV_42000).
7) 3-(Imidazol-4-yl)-2-oxopropyl phosphate <=> L-Histidinol phosphate. L-Histidinol phosphate + 2-Oxoglutarate <=> 3-(Imidazol-4-yl)-2-oxopropyl phosphate + L-Glutamate (R03243, EC 2.6.1.9). Catalysed by histidinol-phosphate aminotransferase: hisC (OBV_41990).
8) L-Histidinol phosphate => L-Histidinol. L-Histidinol phosphate + H2O <=> L-Histidinol + Orthophosphate (R03013, EC 3.1.3.15). Catalysed by histidinol-phosphatase (PHP family): OBV_00730, OBV_42060.
9) L-Histidinol => L-Histidinal. L-Histidinol + NAD+ <=> L-Histidinal + NADH + H+ (R03012, EC 1.1.1.23). Catalysed by histidinol dehydrogenase: hisD (OBV_41980).
10) L-Histidinal => L-Histidine. L-Histidinal + H2O + NAD+ <=> L-Histidine + NADH + H+ (R01163, EC 1.1.1.23). Catalysed by histidinol dehydrogenase: hisD.

Histidine degradation, histidine => N-formiminoglutamate => glutamate (module M00045, complete in this genome):
1) L-Histidine => Urocanate. L-Histidine <=> Urocanate + Ammonia (R01168, EC 4.3.1.3). Catalysed by histidine ammonia-lyase: hutH (OBV_26560).
2) Urocanate => 4-Imidazolone-5-propanoate. 4-Imidazolone-5-propanoate <=> Urocanate + H2O (R02914, EC 4.2.1.49). Catalysed by urocanate hydratase: hutU (OBV_12320).
3) 4-Imidazolone-5-propanoate => N-Formimino-L-glutamate. 4-Imidazolone-5-propanoate + H2O <=> N-Formimino-L-glutamate (R02288, EC 3.5.2.7). Catalysed by imidazolonepropionase: hutI (OBV_12310).
4) N-Formimino-L-glutamate => N-Formyl-L-glutamate. Reaction R02286. No gene is listed for this step.
5) N-Formyl-L-glutamate => L-Glutamate. Reaction R00525. No gene is listed for this step.
  Alternative to steps 4-5: N-Formimino-L-glutamate <=> L-Glutamate. 5-Formiminotetrahydrofolate + L-Glutamate <=> Tetrahydrofolate + N-Formimino-L-glutamate (R02287, EC 2.1.2.5). Catalysed by glutamate formiminotransferase / 5-formyltetrahydrofolate cyclo-ligase: OBV_12230, OBV_12330.

Compounds on the reference map, across all species:
L-Glutamate; 2-Oxoglutarate; L-Aspartate; L-Cysteine; 5-Phospho-alpha-D-ribose 1-diphosphate; L-Histidine; Carnosine; Histamine; N-Formimino-L-glutamate; gamma-L-Glutamyl-L-cysteine; Urocanate; L-Histidinol; N-Formyl-L-aspartate; N-Formyl-L-glutamate; L-Histidinol phosphate; N(pi)-Methyl-L-histidine; beta-Alanyl-N(pi)-methyl-L-histidine; 3-(Imidazol-4-yl)-2-oxopropyl phosphate; L-Histidinal; 1-(5-Phospho-D-ribosyl)-ATP; Phosphoribosyl-AMP; Imidazole-4-acetate; Imidazol-5-yl-pyruvate; N-Formimino-L-aspartate; 4-Imidazolone-5-propanoate; 1-(5-Phosphoribosyl)imidazole-4-acetate; D-erythro-1-(Imidazol-4-yl)glycerol 3-phosphate; 1-(5'-Phosphoribosyl)-5-amino-4-imidazolecarboxamide; 5-(5-Phospho-D-ribosylaminoformimino)-1-(5-phosphoribosyl)-imidazole-4-carboxamide; N-(5'-Phospho-D-1'-ribulosylformimino)-5-amino-1-(5''-phospho-D-ribosyl)-4-imidazolecarboxamide; N-Methylhistamine; Imidazole-4-acetaldehyde; (1-Ribosylimidazole)-4-acetate; 4-Imidazolone-5-acetate; 4-(beta-Acetylaminoethyl)imidazole; Hydantoin-5-propionate; Imidazole lactate; Ergothioneine; Thiourocanic acid; 4-Oxoglutaramate; Hercynine; Methylimidazole acetaldehyde; Methylimidazoleacetic acid; N-Carbamyl-L-glutamate; Isoglutamine; Formylisoglutamine; Dihydrourocanate; S-(Hercyn-2-yl)-L-cysteine S-oxide; gamma-L-Glutamyl-S-(hercyn-2-yl)-L-cysteine S-oxide

Modules complete in this genome:
  Histidine biosynthesis, PRPP => histidine (M00026)
  Histidine degradation, histidine => N-formiminoglutamate => glutamate (M00045)

Related pathways:
  Pentose phosphate pathway; Purine metabolism; Alanine, aspartate and glutamate metabolism
